Pathway: Pentose and glucuronate interconversions - Panthera pardus (leopard)
KEGG pathway ppad00040
Organism: Panthera pardus (leopard) (Eukaryotes > Animals > Mammals > Carnivora)
Derived from the reference map by orthology, which does not show that the pathway is active here.
Class: Metabolism > Carbohydrate metabolism

Glucuronate pathway (uronate pathway) (module M00014, complete in this genome)
(1) UDP-glucose <=> UDP-glucuronate. UDP-glucose + H2O + 2 NAD+ <=> UDP-glucuronate + 2 NADH + 2 H+ (R00286, EC 1.1.1.22). Catalysed by UDPglucose 6-dehydrogenase: UGDH (109246079).
(2) UDP-glucuronate <=> beta-D-Glucuronoside. UDP-glucuronate + ROH <=> UDP + beta-D-Glucuronoside (R01383, EC 2.4.1.17). Catalysed by glucuronosyltransferase: 109264873, 109278177, 109278196.
(3) beta-D-Glucuronoside => D-Glucuronate. H2O + beta-D-Glucuronoside <=> D-Glucuronate + Alcohol (R01478, EC 3.2.1.31). Catalysed by beta-glucuronidase: GUSB (109250657); klotho: KL (109266060).
(4) D-Glucuronate <=> L-Gulonate. L-Gulonate + NADP+ <=> D-Glucuronate + NADPH + H+ (R01481, EC 1.1.1.2). Catalysed by alcohol dehydrogenase (NADP+): AKR1A1 (109266967).
(5) L-Gulonate <=> 3-Dehydro-L-gulonate. L-Gulonate + NAD+ <=> 3-Dehydro-L-gulonate + NADH + H+ (R02640, EC 1.1.1.45). Catalysed by L-gulonate 3-dehydrogenase: CRYL1 (109266190).
(6) 3-Dehydro-L-gulonate <=> L-Xylulose. Reaction R01905. No gene is listed for this step.
(7) L-Xylulose <=> Xylitol. Xylitol + NADP+ <=> L-Xylulose + NADPH + H+ (R01904, EC 1.1.1.10). Catalysed by L-xylulose reductase: DCXR (109276756).
(8) Xylitol <=> D-Xylulose. Xylitol + NAD+ <=> D-Xylulose + NADH + H+ (R01896, EC 1.1.1.14). Catalysed by L-iditol 2-dehydrogenase: SORD (109263051).
(9) D-Xylulose <=> D-Xylulose 5-phosphate. ATP + D-Xylulose <=> ADP + D-Xylulose 5-phosphate (R01639, EC 2.7.1.17). Catalysed by xylulokinase: XYLB (109248757).

Further reactions
- D-Glucose 1-phosphate => UDP-glucose. UTP + D-Glucose 1-phosphate <=> Diphosphate + UDP-glucose (R00289, EC 2.7.7.9). Catalysed by UTP--glucose-1-phosphate uridylyltransferase: UGP2 (109258561).
- Xylitol <=> D-Xylose. Xylitol + NADP+ <=> D-Xylose + NADPH + H+ (R01431, EC 1.1.1.21). Catalysed by aldehyde reductase: AKR1B1 (109269032).
- D-Xylose => D-Xylonolactone. D-Xylose + NADP+ <=> D-Xylonolactone + NADPH + H+ (R01430, EC 1.1.1.179). Catalysed by dihydrodiol dehydrogenase / D-xylose 1-dehydrogenase (NADP): DHDH (109253091).
- D-Ribulose 5-phosphate <=> D-Xylulose 5-phosphate (R01529, EC 5.1.3.1). Catalysed by ribulose-phosphate 3-epimerase: RPE (109265133).
- L-Arabitol <=> L-Arabinose. L-Arabitol + NAD+ <=> L-Arabinose + NADH + H+ (R01758, EC 1.1.1.21). Catalysed by aldehyde reductase: AKR1B1.
- L-Arabitol <=> L-Arabinose. L-Arabitol + NADP+ <=> L-Arabinose + NADPH + H+ (R01759, EC 1.1.1.21). Catalysed by aldehyde reductase: AKR1B1.
- D-Ribitol 5-phosphate <=> CDP-ribitol. CTP + D-Ribitol 5-phosphate <=> Diphosphate + CDP-ribitol (R02921, EC 2.7.7.40). Catalysed by D-ribitol-5-phosphate cytidylyltransferase: CRPPA (109263775).

Modules complete in this genome
- Ascorbate biosynthesis, animals, glucose-1P => ascorbate (M00129)
- Glucuronate pathway (uronate pathway) (M00014)
